Pentose and glucuronate interconversion in Pseudaestuariivita atlantica

Class: Carbohydrate metabolism. Proteins placed by automatic annotation (unreviewed entries).

Member: mannonate dehydratase (EC 4.2.1.8). Genes: uxuA (ATO11_13140, A0A0L1JNP1)
  D-mannonate = 2-dehydro-3-deoxy-D-gluconate + H2O [RHEA:20097]
Member: glucuronate isomerase (EC 5.3.1.12). Genes: uxaC (ATO11_13155, A0A0L1JPQ0)
  aldehydo-D-galacturonate = keto-D-tagaturonate [RHEA:27702]
  D-glucuronate = D-fructuronate [RHEA:13049]
